A KEGG organism pathway
Organism: Pantherophis guttatus (corn snake) (Eukaryotes > Animals > Reptiles > Squamata)
Derived from the reference map by orthology, which does not show that the pathway is active here.

Interactions and regulation (reference wiring, genes placed by orthology):
- CUBN binds AMN.
- Cyanocobalamin/Methylcobalamin/Cobamide coenzyme binds CUBN.
- Cyanocobalamin/Methylcobalamin/Cobamide coenzyme binds MMACHC.
- TCN2 binds Cyanocobalamin/Methylcobalamin/Cobamide coenzyme.
- Retinol binds RBP2.

Genes:
- LRAT (117674727): lecithin retinol acyltransferase [K00678; EC 2.3.1.135]
- BTD (117655107): biotinidase isoform X1 [K01435; EC 3.5.1.12]
- 117679484: multidrug resistance-associated protein 1-like isoform X1 [K05665; EC 7.6.2.3]
- ABCD4 (117665818): lysosomal cobalamin transporter ABCD4 isoform X1 [K05678; EC 7.6.2.8]
- APOA1 (117670219): apolipoprotein A-I [K08757]
- APOA4 (117670220): apolipoprotein A-IV [K08760]
- 117677882: apolipoprotein A-IV [K08760]
- SCARB1 (117677888): scavenger receptor class B member 1 isoform X1 [K13885]
- 117678844: LOW QUALITY PROTEIN: pancreatic triacylglycerol lipase-like [K14073; EC 3.1.1.3]
- SLC5A6 (117667633): solute carrier family 5 (sodium-dependent multivitamin transporter), member 6 [K14386]
- APOB (117674280): apolipoprotein B-100 [K14462]
- 117660097: putative N-acetylated-alpha-linked acidic dipeptidase [K14592; EC 3.4.17.21]
- SLC19A1 (117667074): solute carrier family 19 (folate transporter), member 1 [K14609]
- SLC19A2 (117662565): solute carrier family 19 (thiamine transporter), member 2/3 [K14610]
- SLC19A3 (117678350): solute carrier family 19 (thiamine transporter), member 2/3 [K14610]
- 117655949: solute carrier family 23 (nucleobase transporter), member 1 [K14611]
- SLC23A1 (117674320): solute carrier family 23 (nucleobase transporter), member 1 [K14611]
- SLC46A1 (117669763): MFS transporter, PCFT/HCP family, solute carrier family 46 (folate transporter), member 1 [K14613]
- CUBN (117654906): LOW QUALITY PROTEIN: cubilin [K14616]
- LMBRD1 (117674105): lysosomal cobalamin transport escort protein LMBD1 isoform X1 [K14617]
- MMACHC (117664138): cyanocobalamin reductase \/ alkylcobalamin dealkylase isoform X1 [K14618; EC 1.16.1.6, 2.5.1.151]
- TCN2 (117672169): transcobalamin-2 [K14619]
- PLB1 (117671801): phospholipase B1, membrane-associated [K14621; EC 3.1.1.4, 3.1.1.5]
- RBP2 (117678825): retinol binding protein 2 [K14622]
- AMN (117665144): protein amnionless [K18259]

The pathway described above: Vitamin digestion and absorption - Pantherophis guttatus (corn snake)
KEGG pathway pgut04977
Class: Organismal Systems > Digestive system
